A KEGG organism pathway
Organism: Proteiniphilum saccharofermentans (Prokaryotes > Bacteria > Bacteroidota > Proteiniphilum)
The steps and any description are KEGG's general ones. This genome's genes are matched to them by orthology.

Genes:
* mraY (PSM36_0509): Phospho-N-acetylmuramoyl-pentapeptide-transferase [K01000; EC 2.7.8.13]
* PSM36_0602: putative bifunctional UDP-N-acetylmuramoyl-tripeptide [K01798; EC 5.1.1.1, 6.3.2.10]
* ddl (PSM36_2393): D-alanine-D-alanine ligase [K01921; EC 6.3.2.4]
* PSM36_2661: UDP-N-acetylmuramyl pentapeptide synthase [K01929; EC 6.3.2.10]
* murG (PSM36_0512): UDP-N-acetylglucosamine-N-acetylmuramyl-(pentapeptide) pyrophosphoryl-undecaprenol N-acetylglucosamine transferase [K02563; EC 2.4.1.227]

Name of this pathway: Vancomycin resistance - Proteiniphilum saccharofermentans
KEGG pathway psac01502
Class: Human Diseases > Drug resistance: antimicrobial
